One subsystem of EMBL GEMs Cupriavidus necator N 1, a genome-scale metabolic model of Cupriavidus necator N 1: 3 reactions and 3 genes.
The model file names no subsystems; reactions are grouped by the subsystem or pathway that their identifiers have in BiGG, VMH, KEGG or MetaCyc, so a group may be only a fragment of its pathway.

reaction | equation | compartment | EC | gene rule | PMID
D Fructose 1 phosphate D glyceraldehyde 3 phosphate lyase | D-Fructose 1-phosphate <=> Dihydroxyacetone phosphate + D-Glyceraldehyde | cytosol | 4.1.2.13 | WP_013955648.1 | -
Mannose 1 phosphate guanylyltransferase | GTP + H+ + D-Mannose 1-phosphate => GDP-D-mannose + Diphosphate | cytosol | 2.7.7.13 | WP_013955588.1 | -
D sorbitol dehydrogenase  D fructose producing | Nicotinamide adenine dinucleotide + D-Sorbitol => D-Fructose + H+ + Nicotinamide adenine dinucleotide - reduced | cytosol | 1.1.1.15 | WP_041228387.1 | -

Subsystem: Fructose and mannose metabolism